Predicted complex CHCHD5-ENTPD5-FBXO6-FUCA1 and others
Organism: Homo sapiens
Complex Portal accession: CPX-14927

Components:
- ENTPD5 (Nucleoside diphosphate phosphatase ENTPD5, UniProt O75356)
- H6PD (GDH/6PGL endoplasmic bifunctional protein, UniProt O95479)
- FUCA1 (Tissue alpha-L-fucosidase, UniProt P04066)
- HEXB (Beta-hexosaminidase subunit beta, UniProt P07686)
- GNS (N-acetylglucosamine-6-sulfatase, UniProt P15586)
- PCYOX1L (Prenylcysteine oxidase 1-like, UniProt Q8NBM8)
- PLA2G15 (Lysosomal phospholipase A and acyltransferase, UniProt Q8NCC3)
- CHCHD5 (Coiled-coil-helix-coiled-coil-helix domain-containing protein 5, UniProt Q9BSY4)
- FBXO6 (F-box only protein 6, UniProt Q9NRD1)
- PPT2 (Lysosomal thioesterase PPT2, UniProt Q9UMR5)

hu.MAP: huMAP3_13392.1
Evidence: machine learning method evidence used in automatic assertion (ECO:0008004)